Sesquiterpenoid and triterpenoid biosynthesis - Planococcus halotolerans
KEGG pathway play00909
Organism: Planococcus halotolerans (Prokaryotes > Bacteria > Bacilli > Planococcus)
Projected from a reference pathway through KEGG orthologs, so not all of it need apply to this organism.
Class: Metabolism > Metabolism of terpenoids and polyketides

Sesquiterpenoids (C15 terpenoids) are a group of terpenoids consisting of three isoprene units. They are derive from farnesyl diphosphate (FPP) and can be cyclized to produce various skeletal structures. Sesquiterpenoid biosynthesis begins with the loss of diphosphate from FPP under the action of sesquiterpene synthesis enzymes, generating an allylic cation that is highly susceptible to intramolecular attacks. Cyclization of the farnesyl cation may take place onto either of the remaining double bonds with the result that 6-, 10-, or 11-membered rings may be formed. Many sesquiterpenoids have been isolated from plants, fungi, marine organisms, and Streptomyces species. This map shows a few examples of acyclic and cyclic sesquiterpenoids.

## Reactions
* trans,trans-Farnesyl diphosphate => Presqualene diphosphate. 2 trans,trans-Farnesyl diphosphate <=> Diphosphate + Presqualene diphosphate (R00702, EC 2.5.1.21). Catalysed by farnesyl-diphosphate farnesyltransferase: DNR44_000875.
* Presqualene diphosphate => Squalene. Presqualene diphosphate + NADPH + H+ <=> Diphosphate + Squalene + NADP+ (R02872, EC 2.5.1.21). Catalysed by farnesyl-diphosphate farnesyltransferase: DNR44_000875.

## Compounds on the reference map, across all species
trans,trans-Farnesyl diphosphate; Squalene; (S)-2,3-Epoxysqualene; (2E,6E)-Farnesol; Pentalenene; Trichodiene; Aristolochene; (2Z,6E)-Farnesol; Presqualene diphosphate; 2-trans,6-trans-Farnesal; PR-toxin; Nivalenol; Tetrahymanol; Diplopterol; Diploptene; delta-Cadinene; Gossypol; alpha-Amyrin; beta-Amyrin; Lupeol; Taraxerol; Costunolide; Capsidiol; beta-Caryophyllene; alpha-Farnesene; beta-Farnesene; Germacrene B; Humulene; Longifolene; Nerolidol; beta-Selinene; Solavetivone; Vetispiradiene; Amorpha-4,11-diene; (+)-Germacrene A; (-)-Germacrene D; (1E,4S,5E,7R)-Germacra-1(10),5-dien-11-ol; (+)-epi-Isozizaene; Geosmin; (S)-beta-Bisabolene; gamma-Bisabolene; gamma-Humulene; (+)-Valencene; (5S)-Albaflavenol; Albaflavenone; (5R)-Albaflavenol; 8-epi-Cedrol; Germacra-1(10),4,11(13)-trien-12-ol; Germacrene A acid; 5-Epiaristolochene; Solavetivol; 24-Hydroxy-beta-amyrin; (+)-alpha-Santalene; (+)-alpha-Barbatene; (+)-delta-Selinene; (3R,6E)-Nerolidol; Germacrene C; (E)-gamma-Bisabolene; (E)-alpha-Bisabolene; (S)-beta-Macrocarpene; cis-Muurola-3,5-diene; Patchoulol; Isomultiflorenol; Cucurbitadienol; Protostadienol; Arabidiol; Dammarenediol-II; Thalianol; Germanicol; Dammara-20,24-diene; Camelliol C; Lupan-3beta,20-diol; (+)-beta-Chamigrene; Parkeol; Pentalen-13-al; (+)-beta-Caryophyllene; (+)-Caryolan-1-ol; 7-epi-alpha-Selinene; 5-epi-alpha-Selinene; Avermitilol; Achilleol B; alpha-seco-Amyrin; Marneral; beta-seco-Amyrin; Tirucalla-7,24-dien-3beta-ol; Baruol; (E)-2-epi-beta-Caryophyllene; (+)-epi-alpha-Bisabolol; (+)-Thujopsene

## Related pathways
* Steroid biosynthesis; Terpenoid backbone biosynthesis
